# Viral life cycle - HIV-1 - Sitophilus oryzae (rice weevil)
KEGG pathway soy03250
Organism: Sitophilus oryzae (rice weevil) (Eukaryotes > Animals > Insects > Coleoptera)
Genes are placed on KEGG's reference pathway by orthology. The organism may not use every step.
Class: Genetic Information Processing > Information processing in viruses

[Interactions and regulation (reference wiring, genes placed by orthology)]
* Hrs binds TSG101.
* 115888104 [TRPO3] binds 115886359 [CPSF6_7].
* 115886359 [CPSF6_7] binds 115888104 [TRPO3].
* Ran binds 115875360 [XPO1].
* 115890583 [AFF4] binds Cdk9, 115889772 [CCNT], Su(Tpl) and 115891115 [MLLT1_3].
* Cdk9 phosphorylates Nelf-A group (Nelf-A, NELF-B, TH1, Nelf-E) and spt4/Spt5.

[Genes]
* BicD (115882827): protein bicaudal D [K18739]
* Jasper (115891158): PC4 and SFRS1-interacting protein [K25057]
* 115875229: putative peptidyl-prolyl cis-trans isomerase dodo [K09578; EC 5.2.1.8]
* Snr1 (115875953): SWI/SNF-related matrix-associated actin-dependent regulator of chromatin subfamily B member 1 [K11648]
* 115886359: cleavage and polyadenylation specificity factor subunit CG7185-like isoform X1 [K14398]
* 115888104: transportin-3 [K15436]
* 115890037: E3 SUMO-protein ligase RanBP2 [K12172; EC 2.3.2.-]
* 115889989: nuclear pore complex protein Nup153 isoform X1 [K14296]
* nej (115886108): CREB-binding protein isoform X1 [K04498; EC 2.3.1.48]
* 115890529: histone acetyltransferase KAT2A [K06062; EC 2.3.1.48]
* 115890530: histone acetyltransferase KAT2A-like [K06062; EC 2.3.1.48]
* Cdk9 (115887463): cyclin-dependent kinase 9 [K02211; EC 2.7.11.22, 2.7.11.23]
* 115889772: cyclin-T1 [K15188]
* 115890583: AF4/FMR2 family member 4-like isoform X1 [K15185]
* Su(Tpl) (115882902): RNA polymerase II elongation factor Ell [K15183]
* 115891115: protein AF-9-like [K15187]
* Nelf-A (115877768): negative elongation factor A isoform X1 [K15179]
* NELF-B (115890030): negative elongation factor B [K15180]
* TH1 (115887583): negative elongation factor D [K15181]
* Nelf-E (115890038): negative elongation factor E [K15182]
* spt4 (115883037): transcription elongation factor SPT4 [K15171]
* Spt5 (115886484): transcription elongation factor SPT5 [K15172]
* 115875360: exportin-1 [K14290]
* Ran (115890766): GTP-binding nuclear protein Ran [K07936]
* 115881411: furin-like protease 2 [K01349; EC 3.4.21.75]
* 115887104: furin-like protease 1, isoforms 1/1-X/2 isoform X1 [K01349; EC 3.4.21.75]
* Hrs (115879074): hepatocyte growth factor-regulated tyrosine kinase substrate isoform X1 [K12182]
* TSG101 (115882205): tumor susceptibility gene 101 protein [K12183]
* Vps20 (115880996): charged multivesicular body protein 6 [K12195]
* shrb (115884958): charged multivesicular body protein 4c [K12194]
* ALiX (115879236): programmed cell death 6-interacting protein [K12200]
* Vps4 (115885871): vacuolar protein sorting-associated protein 4B [K12196]
* 115888440: suppressor protein of bem1/bed5 double mutants-like [K12196]
